1,2-propanediol degradation in Paenibacillus oryzae

Class: Polyol metabolism. Proteins placed by automatic annotation (unreviewed entries).

Member: phosphate propanoyltransferase (EC 2.3.1.222). Genes: A7K91_16590 (A0A1A5YMK7)
  propanoyl-CoA + phosphate = propanoyl phosphate + CoA [RHEA:28046]
